# Fructose and mannose metabolism - Aromatoleum aromaticum
KEGG pathway eba00051
Organism: Aromatoleum aromaticum (Prokaryotes > Bacteria > Betaproteobacteria > Aromatoleum)
Genes are placed on KEGG's reference pathway by orthology. The organism may not use every step.
Class: Metabolism > Carbohydrate metabolism

GDP-Man biosynthesis, Fru-6P => GDP-Man (module M01000, complete in this genome):
1. D-Fructose 6-phosphate <=> D-Mannose 6-phosphate. D-Mannose 6-phosphate <=> D-Fructose 6-phosphate (R00772, EC 5.3.1.8). Catalysed by mannose-1-phosphate guanylyltransferase / mannose-6-phosphate isomerase: xanB (ebA1533), algA (ebA4723).
2. D-Mannose 6-phosphate <=> D-Mannose 1-phosphate (R01818, EC 5.4.2.8). Catalysed by phosphomannomutase / phosphoglucomutase: ebA996.
3. D-Mannose 1-phosphate => GDP-mannose. GTP + D-Mannose 1-phosphate <=> Diphosphate + GDP-mannose (R00885, EC 2.7.7.13). Catalysed by mannose-1-phosphate guanylyltransferase / mannose-6-phosphate isomerase: xanB, algA.

Further reactions:
D-Fructose 6-phosphate => D-Fructose 1,6-bisphosphate. ATP + D-Fructose 6-phosphate <=> ADP + D-Fructose 1,6-bisphosphate (R00756, EC 2.7.1.11). Catalysed by ATP-dependent phosphofructokinase / diphosphate-dependent phosphofructokinase: pfkA (ebA5088).
D-Fructose 1,6-bisphosphate => D-Fructose 6-phosphate. D-Fructose 1,6-bisphosphate + H2O <=> D-Fructose 6-phosphate + Orthophosphate (R00762, EC 3.1.3.11). Catalysed by fructose-1,6-bisphosphatase I: fbp (ebA1191).
D-Fructose 6-phosphate <=> D-Fructose 1,6-bisphosphate. Diphosphate + D-Fructose 6-phosphate <=> Orthophosphate + D-Fructose 1,6-bisphosphate (R00764, EC 2.7.1.90). Catalysed by ATP-dependent phosphofructokinase / diphosphate-dependent phosphofructokinase: pfkA.
D-Fructose 1,6-bisphosphate <=> D-Glyceraldehyde 3-phosphate. D-Fructose 1,6-bisphosphate <=> Glycerone phosphate + D-Glyceraldehyde 3-phosphate (R01068, EC 4.1.2.13). Catalysed by fructose-bisphosphate aldolase, class II: fbaA (ebA1107).
D-Glyceraldehyde 3-phosphate <=> Glycerone phosphate (R01015, EC 5.3.1.1). Catalysed by triosephosphate isomerase (TIM): tpiA (ebA4831).
D-Fructose 1-phosphate <=> Glycerone phosphate + D-Glyceraldehyde (R02568, EC 4.1.2.13). Catalysed by fructose-bisphosphate aldolase, class II: fbaA.
D-Mannose => D-Mannose 6-phosphate. Protein N(pi)-phospho-L-histidine + D-Mannose <=> Protein histidine + D-Mannose 6-phosphate (R02630, EC 2.7.1.191). Catalysed by mannose PTS system EIIA component: manX (ebA2794).
GDP-mannose => GDP-D-mannuronate. GDP-mannose + H2O + 2 NAD+ <=> GDP-D-mannuronate + 2 NADH + 2 H+ (R00880, EC 1.1.1.132). Catalysed by GDP-mannose 6-dehydrogenase: algD (ebA4268).
L-Fuculose 1-phosphate => (S)-Lactaldehyde + Glycerone phosphate. L-Fuculose 1-phosphate <=> Glycerone phosphate + (S)-Lactaldehyde (R02262, EC 4.1.2.17). Catalysed by L-fuculose-phosphate aldolase: fucA (ebA3888).

Modules complete in this genome:
GDP-Man biosynthesis, Fru-6P => GDP-Man (M01000)
